One subsystem of EMBL GEMs Magnetospirillum caucaseum SO 1, a genome-scale metabolic model of Magnetospirillum caucaseum SO 1: 119 reactions and 46 genes.
The model file names no subsystems; reactions are grouped by the subsystem or pathway that their identifiers have in BiGG, VMH, KEGG or MetaCyc, so a group may be only a fragment of its pathway.

1. 3-oxoacyl-[acyl-carrier-protein] reductase (n-C4:0), EC 1.1.1.100
   Acetoacetyl-ACP + H+ + Nicotinamide adenine dinucleotide phosphate - reduced <-> (3R)-3-Hydroxyacyl-[acyl-carrier protein] + Nicotinamide adenine dinucleotide phosphate  (cytosol)
   Genes: WP_008615762.1 or WP_008616163.1 or WP_008621887.1 or WP_008622318.1 or WP_040476853.1 or WP_085988767.1

2. 3-hydroxyacyl-[acyl-carrier-protein] dehydratase (n-C4:0), EC 4.2.1.58
   (3R)-3-Hydroxyacyl-[acyl-carrier protein] -> But-2-enoyl-[acyl-carrier protein] + H2O  (cytosol)
   Genes: WP_008615522.1

3. Enoyl-[acyl-carrier-protein] reductase (NADH) (n-C4:0), EC 2.3.1.-
   But-2-enoyl-[acyl-carrier protein] + H+ + Nicotinamide adenine dinucleotide - reduced -> Butyryl-ACP (n-C4:0ACP) + Nicotinamide adenine dinucleotide  (cytosol)
   Genes: WP_008621993.1 or WP_085988780.1

4. 3-oxoacyl-[acyl-carrier-protein] synthase (n-C6:0), EC 2.3.1.86
   Butyryl-ACP (n-C4:0ACP) + H+ + Malonyl-[acyl-carrier protein] -> 3-Oxohexanoyl-[acyl-carrier protein] + Acyl carrier protein + CO2  (cytosol)
   Genes: WP_008615765.1 or WP_008617603.1

5. 3-oxoacyl-[acyl-carrier-protein] reductase (n-C6:0), EC 2.3.1.86
   3-Oxohexanoyl-[acyl-carrier protein] + H+ + Nicotinamide adenine dinucleotide phosphate - reduced <-> (R)-3-Hydroxyhexanoyl-[acyl-carrier protein] + Nicotinamide adenine dinucleotide phosphate  (cytosol)
   Genes: WP_008615762.1 or WP_008616163.1 or WP_008621887.1 or WP_008622318.1 or WP_040476853.1 or WP_085988767.1

6. 3-hydroxyacyl-[acyl-carrier-protein] dehydratase (n-C6:0), EC 4.2.1.59
   (R)-3-Hydroxyhexanoyl-[acyl-carrier protein] -> H2O + Trans-Hex-2-enoyl-[acyl-carrier protein]  (cytosol)
   Genes: WP_008615522.1

7. Enoyl-[acyl-carrier-protein] reductase (NADH) (n-C6:0), EC 2.3.1.-
   H+ + Nicotinamide adenine dinucleotide - reduced + Trans-Hex-2-enoyl-[acyl-carrier protein] -> Hexanoyl-ACP (n-C6:0ACP) + Nicotinamide adenine dinucleotide  (cytosol)
   Genes: WP_008621993.1 or WP_085988780.1

8. 3-oxoacyl-[acyl-carrier-protein] synthase (n-C8:0), EC 2.3.1.86
   H+ + Hexanoyl-ACP (n-C6:0ACP) + Malonyl-[acyl-carrier protein] -> 3-Oxooctanoyl-[acyl-carrier protein] + Acyl carrier protein + CO2  (cytosol)
   Genes: WP_008615765.1 or WP_008617603.1

9. 3-oxoacyl-[acyl-carrier-protein] reductase (n-C8:0), EC 2.3.1.86
   3-Oxooctanoyl-[acyl-carrier protein] + H+ + Nicotinamide adenine dinucleotide phosphate - reduced <-> (R)-3-Hydroxyoctanoyl-[acyl-carrier protein] + Nicotinamide adenine dinucleotide phosphate  (cytosol)
   Genes: WP_008615762.1 or WP_008616163.1 or WP_008621887.1 or WP_008622318.1 or WP_040476853.1 or WP_085988767.1

10. 3-hydroxyacyl-[acyl-carrier-protein] dehydratase (n-C8:0), EC 4.2.1.59
   (R)-3-Hydroxyoctanoyl-[acyl-carrier protein] -> H2O + Trans-Oct-2-enoyl-[acyl-carrier protein]  (cytosol)
   Genes: WP_008615522.1

11. Enoyl-[acyl-carrier-protein] reductase (NADH) (n-C8:0), EC 2.3.1.-
   H+ + Nicotinamide adenine dinucleotide - reduced + Trans-Oct-2-enoyl-[acyl-carrier protein] -> Nicotinamide adenine dinucleotide + Octanoyl-ACP (n-C8:0ACP)  (cytosol)
   Genes: WP_008621993.1 or WP_085988780.1

12. 3-oxoacyl-[acyl-carrier-protein] synthase (n-C10:0), EC 2.3.1.86
   H+ + Malonyl-[acyl-carrier protein] + Octanoyl-ACP (n-C8:0ACP) -> 3-Oxodecanoyl-[acyl-carrier protein] + Acyl carrier protein + CO2  (cytosol)
   Genes: WP_008615765.1 or WP_008617603.1

13. 3-oxoacyl-[acyl-carrier-protein] reductase (n-C10:0), EC 2.3.1.86
   3-Oxodecanoyl-[acyl-carrier protein] + H+ + Nicotinamide adenine dinucleotide phosphate - reduced <-> (R)-3-Hydroxydecanoyl-[acyl-carrier protein] + Nicotinamide adenine dinucleotide phosphate  (cytosol)
   Genes: WP_008615762.1 or WP_008616163.1 or WP_008621887.1 or WP_008622318.1 or WP_040476853.1 or WP_085988767.1

14. 3-hydroxyacyl-[acyl-carrier-protein] dehydratase (n-C10:0), EC 4.2.1.59
   (R)-3-Hydroxydecanoyl-[acyl-carrier protein] -> H2O + Trans-Dec-2-enoyl-[acyl-carrier protein]  (cytosol)
   Genes: WP_008615522.1

15. Enoyl-[acyl-carrier-protein] reductase (NADH) (n-C10:0), EC 2.3.1.-
   H+ + Nicotinamide adenine dinucleotide - reduced + Trans-Dec-2-enoyl-[acyl-carrier protein] -> Decanoyl-ACP (n-C10:0ACP) + Nicotinamide adenine dinucleotide  (cytosol)
   Genes: WP_008621993.1 or WP_085988780.1

16. 3-oxoacyl-[acyl-carrier-protein] synthase (n-C12:0), EC 2.3.1.86
   Decanoyl-ACP (n-C10:0ACP) + H+ + Malonyl-[acyl-carrier protein] -> 3-Oxododecanoyl-[acyl-carrier protein] + Acyl carrier protein + CO2  (cytosol)
   Genes: WP_008615765.1 or WP_008617603.1

17. 3-oxoacyl-[acyl-carrier-protein] reductase (n-C12:0), EC 2.3.1.86
   3-Oxododecanoyl-[acyl-carrier protein] + H+ + Nicotinamide adenine dinucleotide phosphate - reduced <-> (R)-3-Hydroxydodecanoyl-[acyl-carrier protein] + Nicotinamide adenine dinucleotide phosphate  (cytosol)
   Genes: WP_008615762.1 or WP_008616163.1 or WP_008621887.1 or WP_008622318.1 or WP_040476853.1 or WP_085988767.1

18. 3-hydroxyacyl-[acyl-carrier-protein] dehydratase (n-C12:0), EC 4.2.1.59
   (R)-3-Hydroxydodecanoyl-[acyl-carrier protein] -> H2O + Trans-Dodec-2-enoyl-[acyl-carrier protein]  (cytosol)
   Genes: WP_008615522.1

19. Enoyl-[acyl-carrier-protein] reductase (NADH) (n-C12:0), EC 2.3.1.-
   H+ + Nicotinamide adenine dinucleotide - reduced + Trans-Dodec-2-enoyl-[acyl-carrier protein] -> Dodecanoyl-ACP (n-C12:0ACP) + Nicotinamide adenine dinucleotide  (cytosol)
   Genes: WP_008621993.1 or WP_085988780.1

20. 3-oxoacyl-[acyl-carrier-protein] synthase (n-C14:0), EC 2.3.1.86
   Dodecanoyl-ACP (n-C12:0ACP) + H+ + Malonyl-[acyl-carrier protein] -> 3-Oxotetradecanoyl-[acyl-carrier protein] + Acyl carrier protein + CO2  (cytosol)
   Genes: WP_008615765.1 or WP_008617603.1

21. 3-oxoacyl-[acyl-carrier-protein] reductase (n-C14:0), EC 2.3.1.86
   3-Oxotetradecanoyl-[acyl-carrier protein] + H+ + Nicotinamide adenine dinucleotide phosphate - reduced <-> (R)-3-Hydroxytetradecanoyl-[acyl-carrier protein] + Nicotinamide adenine dinucleotide phosphate  (cytosol)
   Genes: WP_008615762.1 or WP_008616163.1 or WP_008621887.1 or WP_008622318.1 or WP_040476853.1 or WP_085988767.1

22. 3-hydroxyacyl-[acyl-carrier-protein] dehydratase (n-C14:0), EC 4.2.1.59
   (R)-3-Hydroxytetradecanoyl-[acyl-carrier protein] -> H2O + Trans-Tetradec-2-enoyl-[acyl-carrier protein]  (cytosol)
   Genes: WP_008615522.1

23. Enoyl-[acyl-carrier-protein] reductase (NADH) (n-C14:0), EC 2.3.1.-
   H+ + Nicotinamide adenine dinucleotide - reduced + Trans-Tetradec-2-enoyl-[acyl-carrier protein] -> Myristoyl-ACP (n-C14:0ACP) + Nicotinamide adenine dinucleotide  (cytosol)
   Genes: WP_008621993.1 or WP_085988780.1

24. 3-oxoacyl-[acyl-carrier-protein] synthase (n-C16:0), EC 2.3.1.86
   H+ + Malonyl-[acyl-carrier protein] + Myristoyl-ACP (n-C14:0ACP) -> 3-Oxohexadecanoyl-[acyl-carrier protein] + Acyl carrier protein + CO2  (cytosol)
   Genes: WP_008615765.1 or WP_008617603.1

25. 3-oxoacyl-[acyl-carrier-protein] reductase (n-C16:0), EC 2.3.1.86
   3-Oxohexadecanoyl-[acyl-carrier protein] + H+ + Nicotinamide adenine dinucleotide phosphate - reduced <-> R-3-hydroxypalmitoyl-[acyl-carrier protein] + Nicotinamide adenine dinucleotide phosphate  (cytosol)
   Genes: WP_008615762.1 or WP_008616163.1 or WP_008621887.1 or WP_008622318.1 or WP_040476853.1 or WP_085988767.1

26. 3-hydroxyacyl-[acyl-carrier-protein] dehydratase (n-C16:0), EC 4.2.1.59
   R-3-hydroxypalmitoyl-[acyl-carrier protein] -> H2O + Trans-Hexadec-2-enoyl-[acyl-carrier protein]  (cytosol)
   Genes: WP_008615522.1

27. Enoyl-[acyl-carrier-protein] reductase (NADH) (n-C16:0), EC 1.3.1.9
   H+ + Nicotinamide adenine dinucleotide - reduced + Trans-Hexadec-2-enoyl-[acyl-carrier protein] -> Nicotinamide adenine dinucleotide + Palmitoyl-ACP (n-C16:0ACP)  (cytosol)
   Genes: WP_008621993.1 or WP_085988780.1

28. 3-oxoacyl-[acyl-carrier-protein] synthase (n-C18:0), EC 2.3.1.41
   H+ + Malonyl-[acyl-carrier protein] + Palmitoyl-ACP (n-C16:0ACP) -> 3-Oxooctadecanoyl-[acyl-carrier protein] + Acyl carrier protein + CO2  (cytosol)
   Genes: WP_008615765.1 or WP_008617603.1

29. 3-oxoacyl-[acyl-carrier-protein] reductase (n-C18:0), EC 1.1.1.100
   3-Oxooctadecanoyl-[acyl-carrier protein] + H+ + Nicotinamide adenine dinucleotide phosphate - reduced <-> (R)-3-Hydroxyoctadecanoyl-[acyl-carrier protein] + Nicotinamide adenine dinucleotide phosphate  (cytosol)
   Genes: WP_008615762.1 or WP_008616163.1 or WP_008621887.1 or WP_008622318.1 or WP_040476853.1 or WP_085988767.1

30. 3-hydroxyacyl-[acyl-carrier-protein] dehydratase (n-C18:0), EC 4.2.1.61
   (R)-3-Hydroxyoctadecanoyl-[acyl-carrier protein] -> H2O + Trans-octadec-2-enoyl-[acyl-carrier protein]  (cytosol)
   Genes: WP_008615522.1

31. Enoyl-[acyl-carrier-protein] reductase (NADH) (n-C18:0), EC 1.3.1.9
   H+ + Nicotinamide adenine dinucleotide - reduced + Trans-octadec-2-enoyl-[acyl-carrier protein] -> Nicotinamide adenine dinucleotide + Octadecanoyl-ACP (n-C18:0ACP)  (cytosol)
   Genes: WP_008621993.1 or WP_085988780.1

32. Enoyl-[acyl-carrier-protein] reductase (NADPH) (n-C18:0), EC 1.3.1.10
   H+ + Nicotinamide adenine dinucleotide phosphate - reduced + Trans-octadec-2-enoyl-[acyl-carrier protein] -> Nicotinamide adenine dinucleotide phosphate + Octadecanoyl-ACP (n-C18:0ACP)  (cytosol)
   Genes: WP_008616554.1 or WP_008621993.1

33. Acyl-[acyl-carrier-protein] synthetase (n-C14:0), EC 6.2.1.20
   Acyl carrier protein + ATP + Tetradecanoate (n-C14:0) -> AMP + Myristoyl-ACP (n-C14:0ACP) + Diphosphate  (cytosol)

34. Acyl-[acyl-carrier-protein] synthetase  (n-C16:0), EC 6.2.1.20
   Acyl carrier protein + ATP + Hexadecanoate (n-C16:0) -> AMP + Palmitoyl-ACP (n-C16:0ACP) + Diphosphate  (cytosol)

35. Acyl-[acyl-carrier-protein] synthetase  (n-C16:1)
   Acyl carrier protein + ATP + Hexadecenoate (n-C16:1) -> AMP + Cis-hexadec-9-enoyl-[acyl-carrier protein] (n-C16:1) + Diphosphate  (cytosol)

36. 3-oxoacyl-[acyl-carrier-protein] synthase (n-C18:1), EC 2.3.1.179
   H+ + Cis-hexadec-9-enoyl-[acyl-carrier protein] (n-C16:1) + Malonyl-[acyl-carrier protein] -> 3-oxo-cis-vacc-11-enoyl-[acyl-carrier protein] + Acyl carrier protein + CO2  (cytosol)
   Genes: WP_008615765.1 or WP_008617603.1

37. 3-oxoacyl-[acyl-carrier-protein] reductase (n-C18:1), EC 1.1.1.100
   3-oxo-cis-vacc-11-enoyl-[acyl-carrier protein] + H+ + Nicotinamide adenine dinucleotide phosphate - reduced -> (R)-3-hydroxy-cis-vacc-11-enoyl-[acyl-carrier protein] + Nicotinamide adenine dinucleotide phosphate  (cytosol)
   Genes: WP_008615762.1 or WP_008616163.1 or WP_008621887.1 or WP_008622318.1 or WP_040476853.1 or WP_085988767.1

38. 3-hydroxyacyl-[acyl-carrier-protein] dehydratase (n-C18:1), EC 4.2.1.61
   (R)-3-hydroxy-cis-vacc-11-enoyl-[acyl-carrier protein] -> H2O + Trans-3-cis-11-vacceoyl-[acyl-carrier protein]  (cytosol)
   Genes: WP_008615522.1

39. Enoyl-[acyl-carrier-protein] reductase (NADH) (n-C18:1), EC 1.3.1.9
   H+ + Nicotinamide adenine dinucleotide - reduced + Trans-3-cis-11-vacceoyl-[acyl-carrier protein] -> Nicotinamide adenine dinucleotide + Cis-octadec-11-enoyl-[acyl-carrier protein] (n-C18:1)  (cytosol)
   Genes: WP_008621993.1 or WP_085988780.1

40. Enoyl-[acyl-carrier-protein] reductase (NADPH) (n-C18:1), EC 1.3.1.10
   H+ + Nicotinamide adenine dinucleotide phosphate - reduced + Trans-3-cis-11-vacceoyl-[acyl-carrier protein] -> Nicotinamide adenine dinucleotide phosphate + Cis-octadec-11-enoyl-[acyl-carrier protein] (n-C18:1)  (cytosol)
   Genes: WP_008616554.1 or WP_008621993.1

41. Acyl-[acyl-carrier-protein] synthetase  (n-C18:1)
   Acyl carrier protein + ATP + Octadecenoate (n-C18:1) -> AMP + Cis-octadec-11-enoyl-[acyl-carrier protein] (n-C18:1) + Diphosphate  (cytosol)

42. Acyl-[acyl-carrier-protein] synthetase  (n-C18:0), EC 6.2.1.20
   Acyl carrier protein + ATP + Octadecanoate (n-C18:0) -> AMP + Octadecanoyl-ACP (n-C18:0ACP) + Diphosphate  (cytosol)

43. Enoyl-[acyl-carrier-protein] reductase (NADPH) (n-C16:0), EC 1.3.1.10
   H+ + Nicotinamide adenine dinucleotide phosphate - reduced + Trans-Hexadec-2-enoyl-[acyl-carrier protein] -> Nicotinamide adenine dinucleotide phosphate + Palmitoyl-ACP (n-C16:0ACP)  (cytosol)
   Genes: WP_008616554.1 or WP_008621993.1

44. Enoyl-[acyl-carrier-protein] reductase (NADPH) (n-C14:0), EC 2.3.1.86
   H+ + Nicotinamide adenine dinucleotide phosphate - reduced + Trans-Tetradec-2-enoyl-[acyl-carrier protein] -> Myristoyl-ACP (n-C14:0ACP) + Nicotinamide adenine dinucleotide phosphate  (cytosol)
   Genes: WP_008616554.1 or WP_008621993.1

45. Enoyl-[acyl-carrier-protein] reductase (NADPH) (n-C12:0), EC 2.3.1.86
   H+ + Nicotinamide adenine dinucleotide phosphate - reduced + Trans-Dodec-2-enoyl-[acyl-carrier protein] -> Dodecanoyl-ACP (n-C12:0ACP) + Nicotinamide adenine dinucleotide phosphate  (cytosol)
   Genes: WP_008616554.1 or WP_008621993.1

46. Enoyl-[acyl-carrier-protein] reductase (NADPH) (n-C10:0), EC 2.3.1.86
   H+ + Nicotinamide adenine dinucleotide phosphate - reduced + Trans-Dec-2-enoyl-[acyl-carrier protein] -> Decanoyl-ACP (n-C10:0ACP) + Nicotinamide adenine dinucleotide phosphate  (cytosol)
   Genes: WP_008616554.1 or WP_008621993.1

47. Trans-2-decenoyl-ACP isomerase
   Trans-Dec-2-enoyl-[acyl-carrier protein] <-> Cis-dec-3-enoyl-[acyl-carrier protein] (n-C10:1)  (cytosol)
   Genes: WP_008615522.1

48. 3-oxoacyl-[acyl-carrier-protein] synthase (n-C12:1), EC 2.3.1.41
   Cis-dec-3-enoyl-[acyl-carrier protein] (n-C10:1) + H+ + Malonyl-[acyl-carrier protein] -> 3-oxo-cis-dodec-5-enoyl-[acyl-carrier protein] + Acyl carrier protein + CO2  (cytosol)
   Genes: WP_008615765.1 or WP_008617603.1

49. 3-oxoacyl-[acyl-carrier-protein] reductase (n-C12:1), EC 1.1.1.100
   3-oxo-cis-dodec-5-enoyl-[acyl-carrier protein] + H+ + Nicotinamide adenine dinucleotide phosphate - reduced -> (R)-3-hydroxy-cis-dodec-5-enoyl-[acyl-carrier protein] + Nicotinamide adenine dinucleotide phosphate  (cytosol)
   Genes: WP_008615762.1 or WP_008616163.1 or WP_008621887.1 or WP_008622318.1 or WP_040476853.1 or WP_085988767.1

50. 3-hydroxyacyl-[acyl-carrier-protein] dehydratase (n-C12:1), EC 4.2.1.61
   (R)-3-hydroxy-cis-dodec-5-enoyl-[acyl-carrier protein] -> H2O + Trans-3-cis-5-dodecenoyl-[acyl-carrier protein]  (cytosol)
   Genes: WP_008615522.1

51. Enoyl-[acyl-carrier-protein] reductase (NADH) (n-C12:1), EC 1.3.1.9
   H+ + Nicotinamide adenine dinucleotide - reduced + Trans-3-cis-5-dodecenoyl-[acyl-carrier protein] -> Cis-dodec-5-enoyl-[acyl-carrier protein] (n-C12:1) + Nicotinamide adenine dinucleotide  (cytosol)
   Genes: WP_008621993.1 or WP_085988780.1

52. 3-oxoacyl-[acyl-carrier-protein] synthase (n-C14:1), EC 2.3.1.41
   Cis-dodec-5-enoyl-[acyl-carrier protein] (n-C12:1) + H+ + Malonyl-[acyl-carrier protein] -> 3-oxo-cis-myristol-7-eoyl-[acyl-carrier protein] + Acyl carrier protein + CO2  (cytosol)
   Genes: WP_008615765.1 or WP_008617603.1

53. 3-oxoacyl-[acyl-carrier-protein] reductase (n-C14:1), EC 1.1.1.100
   3-oxo-cis-myristol-7-eoyl-[acyl-carrier protein] + H+ + Nicotinamide adenine dinucleotide phosphate - reduced -> (R)-3-hydroxy-cis-myristol-7-eoyl-[acyl-carrier protein] + Nicotinamide adenine dinucleotide phosphate  (cytosol)
   Genes: WP_008615762.1 or WP_008616163.1 or WP_008621887.1 or WP_008622318.1 or WP_040476853.1 or WP_085988767.1

54. 3-hydroxyacyl-[acyl-carrier-protein] dehydratase (n-C14:1), EC 4.2.1.61
   (R)-3-hydroxy-cis-myristol-7-eoyl-[acyl-carrier protein] -> H2O + Trans-3-cis-7-myristoleoyl-[acyl-carrier protein]  (cytosol)
   Genes: WP_008615522.1

55. Enoyl-[acyl-carrier-protein] reductase (NADH) (n-C14:1), EC 1.3.1.9
   H+ + Nicotinamide adenine dinucleotide - reduced + Trans-3-cis-7-myristoleoyl-[acyl-carrier protein] -> Nicotinamide adenine dinucleotide + Cis-tetradec-7-enoyl-[acyl-carrier protein] (n-C14:1)  (cytosol)
   Genes: WP_008621993.1 or WP_085988780.1

56. 3-oxoacyl-[acyl-carrier-protein] synthase (n-C16:1), EC 2.3.1.41
   H+ + Malonyl-[acyl-carrier protein] + Cis-tetradec-7-enoyl-[acyl-carrier protein] (n-C14:1) -> 3-oxo-cis-palm-9-eoyl-[acyl-carrier protein] + Acyl carrier protein + CO2  (cytosol)
   Genes: WP_008615765.1 or WP_008617603.1

57. 3-oxoacyl-[acyl-carrier-protein] reductase (n-C16:1), EC 1.1.1.100
   3-oxo-cis-palm-9-eoyl-[acyl-carrier protein] + H+ + Nicotinamide adenine dinucleotide phosphate - reduced -> (R)-3-hydroxy-cis-palm-9-eoyl-[acyl-carrier protein] + Nicotinamide adenine dinucleotide phosphate  (cytosol)
   Genes: WP_008615762.1 or WP_008616163.1 or WP_008621887.1 or WP_008622318.1 or WP_040476853.1 or WP_085988767.1

58. 3-hydroxyacyl-[acyl-carrier-protein] dehydratase (n-C16:1), EC 4.2.1.61
   (R)-3-hydroxy-cis-palm-9-eoyl-[acyl-carrier protein] -> H2O + Trans-3-cis-9-palmitoleoyl-[acyl-carrier protein]  (cytosol)
   Genes: WP_008615522.1

59. Enoyl-[acyl-carrier-protein] reductase (NADH) (n-C16:1), EC 1.3.1.9
   H+ + Nicotinamide adenine dinucleotide - reduced + Trans-3-cis-9-palmitoleoyl-[acyl-carrier protein] -> Cis-hexadec-9-enoyl-[acyl-carrier protein] (n-C16:1) + Nicotinamide adenine dinucleotide  (cytosol)
   Genes: WP_008621993.1 or WP_085988780.1

60. Enoyl-[acyl-carrier-protein] reductase (NADPH) (n-C16:1), EC 1.3.1.10
   H+ + Nicotinamide adenine dinucleotide phosphate - reduced + Trans-3-cis-9-palmitoleoyl-[acyl-carrier protein] -> Cis-hexadec-9-enoyl-[acyl-carrier protein] (n-C16:1) + Nicotinamide adenine dinucleotide phosphate  (cytosol)
   Genes: WP_008616554.1 or WP_008621993.1

61. Enoyl-[acyl-carrier-protein] reductase (NADPH) (n-C14:1), EC 1.3.1.10
   H+ + Nicotinamide adenine dinucleotide phosphate - reduced + Trans-3-cis-7-myristoleoyl-[acyl-carrier protein] -> Nicotinamide adenine dinucleotide phosphate + Cis-tetradec-7-enoyl-[acyl-carrier protein] (n-C14:1)  (cytosol)
   Genes: WP_008616554.1 or WP_008621993.1

62. Enoyl-[acyl-carrier-protein] reductase (NADPH) (n-C12:1), EC 1.3.1.10
   H+ + Nicotinamide adenine dinucleotide phosphate - reduced + Trans-3-cis-5-dodecenoyl-[acyl-carrier protein] -> Cis-dodec-5-enoyl-[acyl-carrier protein] (n-C12:1) + Nicotinamide adenine dinucleotide phosphate  (cytosol)
   Genes: WP_008616554.1 or WP_008621993.1

63. Enoyl-[acyl-carrier-protein] reductase (NADPH) (n-C8:0), EC 2.3.1.86
   H+ + Nicotinamide adenine dinucleotide phosphate - reduced + Trans-Oct-2-enoyl-[acyl-carrier protein] -> Nicotinamide adenine dinucleotide phosphate + Octanoyl-ACP (n-C8:0ACP)  (cytosol)
   Genes: WP_008616554.1 or WP_008621993.1

64. Enoyl-[acyl-carrier-protein] reductase (NADPH) (n-C6:0), EC 2.3.1.86
   H+ + Nicotinamide adenine dinucleotide phosphate - reduced + Trans-Hex-2-enoyl-[acyl-carrier protein] -> Hexanoyl-ACP (n-C6:0ACP) + Nicotinamide adenine dinucleotide phosphate  (cytosol)
   Genes: WP_008616554.1 or WP_008621993.1

65. Enoyl-[acyl-carrier-protein] reductase (NADPH) (n-C4:0), EC 2.3.1.86
   But-2-enoyl-[acyl-carrier protein] + H+ + Nicotinamide adenine dinucleotide phosphate - reduced -> Butyryl-ACP (n-C4:0ACP) + Nicotinamide adenine dinucleotide phosphate  (cytosol)
   Genes: WP_008616554.1 or WP_008621993.1

66. D-alanine-D-alanine ligase (reversible), EC 6.3.2.4
   2 D-Alanine + ATP <-> ADP + D-Alanyl-D-alanine + H+ + Phosphate  (cytosol)
   Genes: WP_008618888.1

67. UDP-N-acetylmuramoyl-L-alanyl-D-glutamyl-meso-2,6-diaminopimeloyl-D-alanyl-D-alanine synthetase, EC 6.3.2.10
   D-Alanyl-D-alanine + ATP + UDP-N-acetylmuramoyl-L-alanyl-D-gamma-glutamyl-meso-2,6-diaminopimelate -> ADP + H+ + Phosphate + UDP-N-acetylmuramoyl-L-alanyl-D-glutamyl-meso-2,6-diaminopimeloyl-D-alanyl-D-alanine  (cytosol)
   Genes: WP_008618877.1

68. Phospho-N-acetylmuramoyl-pentapeptide-transferase (meso-2,6-diaminopimelate), EC 2.7.8.13
   Undecaprenyl phosphate + UDP-N-acetylmuramoyl-L-alanyl-D-glutamyl-meso-2,6-diaminopimeloyl-D-alanyl-D-alanine -> Undecaprenyl-diphospho-N-acetylmuramoyl-L-alanyl-D-glutamyl-meso-2,6-diaminopimeloyl-D-alanyl-D-alanine + UMP  (cytosol)
   Genes: WP_008618878.1

69. UDP-N-acetylglucosamine-N-acetylmuramyl-(pentapeptide)pyrophosphoryl-undecaprenol N-acetylglucosamine transferase, EC 2.4.1.227
   UDP-N-acetyl-D-glucosamine + Undecaprenyl-diphospho-N-acetylmuramoyl-L-alanyl-D-glutamyl-meso-2,6-diaminopimeloyl-D-alanyl-D-alanine -> H+ + Undecaprenyl-diphospho-N-acetylmuramoyl-(N-acetylglucosamine)-L-ala-D-glu-meso-2,6-diaminopimeloyl-D-ala-D-ala + UDP  (cytosol)
   Genes: WP_008618882.1

70. Fatty-acid-CoA ligase (decanoate transport via vectoral Co-A coupling)
   ATP [cytosol] + Coenzyme A [cytosol] + Decanoate (n-C10:0) [periplasm] + H+ [periplasm] -> AMP [cytosol] + Decanoyl-CoA (n-C10:0CoA) [cytosol] + H+ [cytosol] + Diphosphate [cytosol]
   Genes: WP_040477129.1

71. Fatty-acid-CoA ligase (dodecanoate transport via vectoral Co-A coupling)
   ATP [cytosol] + Coenzyme A [cytosol] + Dodecanoate (n-C12:0) [periplasm] + H+ [periplasm] -> AMP [cytosol] + Dodecanoyl-CoA (n-C12:0CoA) [cytosol] + H+ [cytosol] + Diphosphate [cytosol]
   Genes: WP_040477129.1

72. Fatty-acid-CoA ligase (tetradecanoate transport via vectoral Co-A coupling)
   ATP [cytosol] + Coenzyme A [cytosol] + H+ [periplasm] + Tetradecanoate (n-C14:0) [periplasm] -> AMP [cytosol] + H+ [cytosol] + Diphosphate [cytosol] + Tetradecanoyl-CoA (n-C14:0CoA) [cytosol]
   Genes: WP_040477129.1

73. Fatty-acid-CoA thioesterase (tetradecanoate), EC 3.1.2.2
   H2O + Tetradecanoyl-CoA (n-C14:0CoA) -> Coenzyme A + H+ + Tetradecanoate (n-C14:0)  (cytosol)

74. Fatty-acid-CoA ligase (tetradecenoate transport via vectoral Co-A coupling)
   ATP [cytosol] + Coenzyme A [cytosol] + H+ [periplasm] + Tetradecenoate (n-C14:1) [periplasm] -> AMP [cytosol] + H+ [cytosol] + Diphosphate [cytosol] + Tetradecenoyl-CoA (n-C14:1CoA) [cytosol]
   Genes: WP_040477129.1

75. Fatty-acid-CoA ligase (hexadecanoate transport via vectoral Co-A coupling)
   ATP [cytosol] + Coenzyme A [cytosol] + H+ [periplasm] + Hexadecanoate (n-C16:0) [periplasm] -> AMP [cytosol] + H+ [cytosol] + Palmitoyl-CoA (n-C16:0CoA) [cytosol] + Diphosphate [cytosol]
   Genes: WP_040477129.1

76. Fatty-acid-CoA thioesterase (hexadecanoate), EC 3.1.2.22
   H2O + Palmitoyl-CoA (n-C16:0CoA) -> Coenzyme A + H+ + Hexadecanoate (n-C16:0)  (cytosol)

77. Fatty-acid-CoA ligase (hexadecenoate transport via vectoral Co-A coupling)
   ATP [cytosol] + Coenzyme A [cytosol] + H+ [periplasm] + Hexadecenoate (n-C16:1) [periplasm] -> AMP [cytosol] + H+ [cytosol] + Hexadecenoyl-CoA (n-C16:1CoA) [cytosol] + Diphosphate [cytosol]
   Genes: WP_040477129.1

78. Fatty-acid-CoA thioesterase (hexadecenoate)
   H2O + Hexadecenoyl-CoA (n-C16:1CoA) -> Coenzyme A + H+ + Hexadecenoate (n-C16:1)  (cytosol)

79. Fatty-acid-CoA ligase (octadecanoate transport via vectoral Co-A coupling)
   ATP [cytosol] + Coenzyme A [cytosol] + H+ [periplasm] + Octadecanoate (n-C18:0) [periplasm] -> AMP [cytosol] + H+ [cytosol] + Diphosphate [cytosol] + Stearoyl-CoA (n-C18:0CoA) [cytosol]
   Genes: WP_040477129.1

80. Fatty-acid-CoA ligase (octadecenoate transport via vectoral Co-A coupling)
   ATP [cytosol] + Coenzyme A [cytosol] + H+ [periplasm] + Octadecenoate (n-C18:1) [periplasm] -> AMP [cytosol] + H+ [cytosol] + Octadecenoyl-CoA (n-C18:1CoA) [cytosol] + Diphosphate [cytosol]
   Genes: WP_040477129.1

81. Fatty-acid-CoA thioesterase (octadecenoate)
   H2O + Octadecenoyl-CoA (n-C18:1CoA) -> Coenzyme A + H+ + Octadecenoate (n-C18:1)  (cytosol)

82. Fatty-acid-CoA ligase (hexanoate transport via vectoral Co-A coupling)
   ATP [cytosol] + Coenzyme A [cytosol] + H+ [periplasm] + Hexanoate (n-C6:0) [periplasm] -> AMP [cytosol] + H+ [cytosol] + Hexanoyl-CoA (n-C6:0CoA) [cytosol] + Diphosphate [cytosol]
   Genes: WP_040477129.1

83. Fatty-acid-CoA ligase (octanoate transport via vectoral Co-A coupling)
   ATP [cytosol] + Coenzyme A [cytosol] + H+ [periplasm] + Octanoate (n-C8:0) [periplasm] -> AMP [cytosol] + H+ [cytosol] + Octanoyl-CoA (n-C8:0CoA) [cytosol] + Diphosphate [cytosol]
   Genes: WP_040477129.1

84. Glucosamine-1-phosphate N-acetyltransferase, EC 2.3.1.157
   Acetyl-CoA + D-Glucosamine 1-phosphate -> N-Acetyl-D-glucosamine 1-phosphate + Coenzyme A + H+  (cytosol)
   Genes: WP_008617991.1 or WP_008618572.1

85. UDP-N-acetylglucosamine diphosphorylase, EC 2.7.7.23
   N-Acetyl-D-glucosamine 1-phosphate + H+ + UTP -> Diphosphate + UDP-N-acetyl-D-glucosamine  (cytosol)
   Genes: WP_008617991.1 or WP_008618572.1

86. UDP-N-acetylglucosamine 1-carboxyvinyltransferase, EC 2.5.1.7
   Phosphoenolpyruvate + UDP-N-acetyl-D-glucosamine -> Phosphate + UDP-N-acetyl-3-O-(1-carboxyvinyl)-D-glucosamine  (cytosol)
   Genes: WP_008621666.1

87. UDP-N-acetylenolpyruvoylglucosamine reductase, EC 1.3.1.98
   H+ + Nicotinamide adenine dinucleotide phosphate - reduced + UDP-N-acetyl-3-O-(1-carboxyvinyl)-D-glucosamine -> Nicotinamide adenine dinucleotide phosphate + UDP-N-acetylmuramate  (cytosol)
   Genes: WP_008618886.1

88. UDP-N-acetylmuramoyl-L-alanine synthetase, EC 6.3.2.8
   L-Alanine + ATP + UDP-N-acetylmuramate -> ADP + H+ + Phosphate + UDP-N-acetylmuramoyl-L-alanine  (cytosol)
   Genes: WP_008618884.1 or WP_008620961.1

89. UDP-N-acetylmuramoyl-L-alanyl-D-glutamate synthetase, EC 6.3.2.9
   ATP + D-Glutamate + UDP-N-acetylmuramoyl-L-alanine -> ADP + H+ + Phosphate + UDP-N-acetylmuramoyl-L-alanyl-D-glutamate  (cytosol)
   Genes: WP_008618879.1

90. UDP-N-acetylmuramoyl-L-alanyl-D-glutamyl-meso-2,6-diaminopimelate synthetase, EC 6.3.2.13
   Meso-2,6-Diaminoheptanedioate + ATP + UDP-N-acetylmuramoyl-L-alanyl-D-glutamate -> ADP + H+ + Phosphate + UDP-N-acetylmuramoyl-L-alanyl-D-gamma-glutamyl-meso-2,6-diaminopimelate  (cytosol)
   Genes: WP_008618876.1

91. Alpha-D-glucose cytidylyltransferase, EC 2.7.7.33
   CTP + D-Glucose 1-phosphate + H+ <-> Diphosphate + CDP-glucose  (cytosol)

92. CDP glucose 4 6 dehydratase, EC 4.2.1.45
   CDP-glucose -> H2O + CDP-4-dehydro-6-deoxy-D-glucose  (cytosol)

93. CDP 4 dehydro 6 deoxyglucose reductase
   H+ + Nicotinamide adenine dinucleotide - reduced + CDP-4-dehydro-6-deoxy-D-glucose -> H2O + Nicotinamide adenine dinucleotide + CDP-4-dehydro-3-6-dideoxy-D-glucose  (cytosol)

94. CDP abequose synthase
   H+ + Nicotinamide adenine dinucleotide - reduced + CDP-4-dehydro-3-6-dideoxy-D-glucose -> Nicotinamide adenine dinucleotide + CDP-abequose  (cytosol)

95. Abequosyl transferase
   CDP-abequose + Undecaprenyl diphosphate galactose-rhamnose-mannose -> CDP + H+ + Undecaprenyl diphosphate galactose-rhamnose-mannose-abequose  (cytosol)

96. O-antigen Acetyl-Transferase
   Acetyl-CoA + Undecaprenyl diphosphate galactose-rhamnose-mannose-abequose -> Coenzyme A + Undecaprenyl diphosphate galactose-rhamnose-mannose-abequose-acetyl  (cytosol)

97. Glucose-1-phosphate thymidylyltransferase, EC 2.7.7.24
   DTTP + D-Glucose 1-phosphate + H+ -> DTDPglucose + Diphosphate  (cytosol)
   Genes: WP_008619022.1

98. DTDPglucose 4,6-dehydratase, EC 4.2.1.46
   DTDPglucose -> DTDP-4-dehydro-6-deoxy-D-glucose + H2O  (cytosol)
   Genes: WP_008618583.1 or WP_008619023.1 or WP_040476903.1

99. DTDP-4-dehydrorhamnose 3,5-epimerase, EC 5.1.3.13
   DTDP-4-dehydro-6-deoxy-D-glucose -> DTDP-4-dehydro-6-deoxy-L-mannose  (cytosol)
   Genes: WP_008614070.1 or WP_008619025.1

100. DTDP-4-dehydrorhamnose reductase, EC 1.1.1.133
   DTDP-4-dehydro-6-deoxy-L-mannose + H+ + Nicotinamide adenine dinucleotide phosphate - reduced -> DTDP-L-rhamnose + Nicotinamide adenine dinucleotide phosphate  (cytosol)
   Genes: WP_081608876.1

101. Rhamnosyl transferase
   DTDP-L-rhamnose + Undecaprenyl diphosphate galactose -> DTDP + H+ + Undecaprenyl diphosphate galactose-rhamnose  (cytosol)

102. Mannosyl transferase
   GDP-D-mannose + Undecaprenyl diphosphate galactose-rhamnose -> GDP + H+ + Undecaprenyl diphosphate galactose-rhamnose-mannose  (cytosol)

103. UTP-glucose-1-phosphate uridylyltransferase (irreversible), EC 2.7.7.9
   D-Glucose 1-phosphate + H+ + UTP -> Diphosphate + UDPglucose  (cytosol)
   Genes: WP_008618808.1 or WP_040475899.1

104. UDPglucose 6-dehydrogenase, EC 1.1.1.22
   H2O + 2 Nicotinamide adenine dinucleotide + UDPglucose -> 3 H+ + 2 Nicotinamide adenine dinucleotide - reduced + UDP-D-glucuronate  (cytosol)
   Genes: WP_008615786.1

105. Glutamine-fructose-6-phosphate transaminase, EC 2.6.1.16
   D-Fructose 6-phosphate + L-Glutamine -> D-Glucosamine 6-phosphate + L-Glutamate  (cytosol)
   Genes: WP_008617989.1

106. Phosphoglucosamine mutase, EC 5.4.2.10
   D-Glucosamine 1-phosphate <-> D-Glucosamine 6-phosphate  (cytosol)
   Genes: WP_008617982.1

107. Glutamate racemase, EC 5.1.1.3
   D-Glutamate <-> L-Glutamate  (cytosol)
   Genes: WP_052004282.1

108. Murein D,D-carboxypeptidase (murein5px4p) (periplasm), EC 3.4.16.4
   H2O + Two disacharide linked murein units, pentapeptide crosslinked tetrapeptide (A2pm->D-ala) (middle of chain) -> D-Alanine + Two disacharide linked murein units, tetrapeptide corsslinked tetrapeptide (A2pm->D-ala) (middle of chain)  (extracellular space)
   Genes: WP_008620839.1

109. Murein D,D-carboxypeptidase (murein5px4px4p) (periplasm), EC 3.4.16.4
   H2O + Three disacharide linked murein units (pentapeptide crosslinked tetrapeptide (A2pm->D-ala) tetrapeptide corsslinked tetrapeptide (A2pm->D-ala)) (middle of chain) -> D-Alanine + Three disacharide linked murein units (tetrapeptide crosslinked tetrapeptide (A2pm->D-ala) & tetrapeptide corsslinked tetrapeptide (A2pm->D-ala)) (middle of chain)  (extracellular space)
   Genes: WP_008620839.1

110. Murein D,D-carboxypeptidase (murein5p5p) (periplasm), EC 3.4.16.4
   H2O + Two linked disacharide pentapeptide murein units (uncrosslinked, middle of chain) -> D-Alanine + Two linked disacharide pentapeptide and tetrapeptide murein units (uncrosslinked, middle of chain)  (extracellular space)
   Genes: WP_008620839.1

111. Murein D,D-carboxypeptidase (murein5p4p) (periplasm), EC 3.4.16.4
   H2O + Two linked disacharide pentapeptide and tetrapeptide murein units (uncrosslinked, middle of chain) -> D-Alanine + Two linked disacharide tetrapeptide murein units (uncrosslinked, middle of chain)  (extracellular space)
   Genes: WP_008620839.1

112. Murein D,D-carboxypeptidase (murein5p3p) (periplasm), EC 3.4.16.4
   H2O + Two linked disacharide pentapeptide and tripeptide murein units (uncrosslinked, middle of chain) -> D-Alanine + Two linked disacharide tetrapeptide and tripeptide murein units (uncrosslinked, middle of chain)  (extracellular space)
   Genes: WP_008620839.1

113. Myo-inositol 1-phosphatase, EC 3.1.3.25
   H2O + 1D-myo-Inositol 1-phosphate -> Myo-Inositol + Phosphate  (cytosol)
   Genes: WP_008616930.1 or WP_008617632.1 or WP_040476859.1

114. Undecaprenyl-diphosphatase
   H2O + Undecaprenyl diphosphate -> H+ + Phosphate + Undecaprenyl phosphate  (cytosol)
   Genes: WP_008615933.1 or WP_008620848.1

115. Undecaprenol-phosphate galactosephosphotransferase
   2 H+ + Undecaprenyl phosphate + UDPgalactose -> UMP + Undecaprenyl diphosphate galactose  (cytosol)

116. Undecaprenyl phosphate 4-amino-4-deoxy L-arabinose synthase
   Undecaprenyl phosphate + Uridine 5''-diphospho-{beta}-4-deoxy-4-amino-L-arabinose -> Undecaprenyl phosphate-4-amino-4-deoxy-L-arabinose + UDP  (cytosol)
   Genes: WP_008618587.1

117. Undecaprenyl phosphate transport (external to cytoplasm)
   Undecaprenyl phosphate [extracellular space] -> Undecaprenyl phosphate [cytosol]

118. GDP-mannose phyrophosphatase, EC 3.6.1.21
   GDP-D-mannose + H2O -> GMP + 2 H+ + D-Mannose 1-phosphate  (cytosol)

119. Mannose-1-phosphate guanylyltransferase (GDP), EC 2.7.7.22
   GDP + H+ + D-Mannose 1-phosphate -> GDP-D-mannose + Phosphate  (cytosol)
   Genes: WP_008618572.1 or WP_008619033.1

Subsystem: Cell Envelope Biosynthesis